Organism: Rhizobium metallidurans. Proteins placed by automatic annotation (unreviewed entries).

Sub-pathway: protein N(6)-(lipoyl)lysine from octanoyl-[acyl-carrier-protein]
Step 1 of 2: lipoyl(octanoyl) transferase (EC 2.3.1.181). Genes: lipB (GGQ67_004297, A0A7W6GD87)
  octanoyl-[ACP] + L-lysyl-[protein] = N(6)-octanoyl-L-lysyl-[protein] + holo-[ACP] + H(+) [RHEA:17665]
Step 2 of 2: lipoyl synthase (EC 2.8.1.8). Genes: lipA (GGQ67_002169, A0A7W6GAD3)
  [[Fe-S] cluster scaffold protein carrying a second [4Fe-4S](2+) cluster] + N(6)-octanoyl-L-lysyl-[protein] + 2 oxidized [2Fe-2S]-[ferredoxin] + 2 S-adenosyl-L-methionine + 4 H(+) = [[Fe-S] cluster scaffold protein] + N(6)-[(R)-dihydrolipoyl]-L-lysyl-[protein] + 4 Fe(3+) + 2 hydrogen sulfide + 2 5'-deoxyadenosine + 2 L-methionine + 2 reduced [2Fe-2S]-[ferredoxin] [RHEA:16585]

Pathway: protein lipoylation via endogenous pathway (protein modification) in Rhizobium metallidurans.
